Predicted complex ANO4-ANO6
Organism: Homo sapiens
Complex Portal accession: CPX-21282

Components:
1. ANO4 (Anoctamin-4, UniProt Q32M45)
2. ANO6 (Anoctamin-6, UniProt Q4KMQ2)

hu.MAP: huMAP3_06229.1
Evidence: machine learning method evidence used in automatic assertion (ECO:0008004)